One subsystem of EMBL GEMs Rubrivivax gelatinosus IL144, a genome-scale metabolic model of Rubrivivax gelatinosus IL144: 14 reactions and 19 genes.
The model file names no subsystems; reactions are grouped by the subsystem or pathway that their identifiers have in BiGG, VMH, KEGG or MetaCyc, so a group may be only a fragment of its pathway.

1. Alanyl aminopeptidase (cys-gly), EC 3.4.13.18
   Cys-Gly + H2O => L-Cysteine + Glycine  (cytosol)
   Genes: WP_014426264.1 or WP_014427751.1 or WP_014428030.1 or WP_014428051.1 or WP_014429114.1

2. Cysteine synthase  Thiosulfate, EC 2.5.1.47, 2.5.1.49, 4.2.99.8
   O-Acetyl-L-serine + Reduced thioredoxin + Thiosulfate <=> Acetate + L-Cysteine + H+ + Sulfite + Oxidized thioredoxin  (cytosol)
   Genes: WP_014427154.1

3. Cysteine Desulfhydrase, EC 4.4.1.8
   L-Cysteine + H2O => Hydrogen sulfide + Ammonium + Pyruvate  (cytosol)
   Genes: WP_014427652.1 or WP_014428263.1

4. Cysteine synthase, EC 2.5.1.65
   O-Acetyl-L-serine + Hydrogen sulfide => Acetate + L-Cysteine + H+  (cytosol)
   Genes: WP_014427154.1 or WP_014428214.1 or WP_014429600.1

5. Cysteine desulfurase
   L-Cysteine => L-Alanine + Sulfur  (cytosol)
   Genes: WP_014427751.1

6. Cysteine synthase, EC 2.5.1.47, 2.5.1.65
   O-Acetyl-L-serine + Hydrogen sulfide => Acetate + L-Cysteine  (cytosol)
   Genes: WP_014427154.1

7. Sulfate adenyltransferase, EC 2.7.7.4
   ATP + GTP + H2O + Sulfate => Adenosine 5'-phosphosulfate + GDP + Phosphate + Diphosphate  (cytosol)
   Genes: WP_014426547.1

8. Adenylyl-sulfate kinase, EC 2.7.1.25
   Adenosine 5'-phosphosulfate + ATP => ADP + H+ + 3'-Phosphoadenylyl sulfate  (cytosol)
   Genes: WP_014427284.1

9. Phosphoadenylyl-sulfate reductase (thioredoxin), EC 1.8.4.8
   3'-Phosphoadenylyl sulfate + Reduced thioredoxin => 2 H+ + Adenosine 3',5'-bisphosphate + Sulfite + Oxidized thioredoxin  (cytosol)
   Genes: WP_014429509.1

10. 3',5'-bisphosphate nucleotidase, EC 3.1.3.7
   H2O + Adenosine 3',5'-bisphosphate => AMP + Phosphate  (cytosol)
   Genes: WP_043784164.1

11. Phosphoadenylyl-sulfate reductase (glutaredoxin), EC 1.8.4.8
   Glutaredoxin (reduced) + 3'-Phosphoadenylyl sulfate => Glutaredoxin (oxidized) + 2 H+ + Adenosine 3',5'-bisphosphate + Sulfite  (cytosol)
   Genes: WP_014430378.1 or WP_014430432.1

12. Serine O-acetyltransferase, EC 2.3.1.30
   Acetyl-CoA + L-Serine <=> O-Acetyl-L-serine + CoA  (cytosol)
   Genes: WP_014427729.1 or WP_014428215.1

13. O-acetyl-L-serine sulfhydrylase, EC 2.5.1.47
   O-Acetyl-L-serine + Thiosulfate => Acetate + S-Sulfo-L-cysteine  (cytosol)
   Genes: WP_014427154.1 or WP_014427885.1

14. S-sulfo-L-cysteine sulfite lyase
   2 Reduced glutathione + S-Sulfo-L-cysteine => L-Cysteine + Oxidized glutathione + H+ + Sulfite  (cytosol)

Subsystem: Cysteine Metabolism